EMBL GEMs Chamaesiphon minutus PCC 6605: Tyrosine metabolism
Organism: Chamaesiphon minutus PCC 6605
3 reactions.
The model file names no subsystems; reactions are grouped by the subsystem or pathway that their identifiers have in BiGG, VMH, KEGG or MetaCyc, so a group may be only a fragment of its pathway.

reaction | equation | compartment | EC | gene rule | PMID
4C2HM6SADH: 4 carboxy 2 hydroxymuconate 6 semialdehyde dehydrogenase | H2O + NAD+ + 2-Hydroxy-5-carboxymethylmuconate-Semialdehyde → 2 H+ + NADH + 5-Carboxymethyl-2-hydroxymuconate | cytosol | 1.2.1.60 | - | -
5CM2HMUDI: 5 carboxymethyl 2 hydroxymuconate delta isomerase | 5-Carboxymethyl-2-hydroxymuconate → 5-Carboxy-2-oxohept-3-enedioate | cytosol | 5.3.3.10 | - | -
5C2O3EDDC: 5 carboxy 2 oxohept 3 enedioate decarboxylation | H+ + 5-Carboxy-2-oxohept-3-enedioate → CO2 + 2-Hydroxyhepta-2-4-dienedioate | cytosol | - | - | -